L-proline degradation into L-glutamate in Brugia malayi

Class: Amino-acid degradation. Proteins placed by automatic annotation (unreviewed entries).

Sub-pathway: L-glutamate from L-proline
Step 2 of 2: L-glutamate gamma-semialdehyde dehydrogenase (EC 1.2.1.88). Genes: A0A0J9Y7J2, A0A4E9FFW2
  L-glutamate 5-semialdehyde + NAD(+) + H2O = L-glutamate + NADH + 2 H(+) [RHEA:30235]
